Pathway: Ribosome - Humisphaera borealis
KEGG pathway hbs03010
Organism: Humisphaera borealis (Prokaryotes > Bacteria > Planctomycetota > Humisphaera)
Projected from a reference pathway through KEGG orthologs, so not all of it need apply to this organism.
Class: Genetic Information Processing > Translation

[Genes]
* IPV69_15725: 30S ribosomal protein S1 [K02945]
* IPV69_25975: S1 RNA-binding domain-containing protein [K02945]
* rpsB (IPV69_01890): 30S ribosomal protein S2 [K02967]
* rpsC (IPV69_18370): 30S ribosomal protein S3 [K02982]
* rpsD (IPV69_13330): 30S ribosomal protein S4 [K02986]
* rpsE (IPV69_18425): 30S ribosomal protein S5 [K02988]
* rpsF (IPV69_16405): 30S ribosomal protein S6 [K02990]
* rpsG (IPV69_11530): 30S ribosomal protein S7 [K02992]
* rpsH (IPV69_18410): 30S ribosomal protein S8 [K02994]
* rpsI (IPV69_08870): 30S ribosomal protein S9 [K02996]
* rpsJ (IPV69_18335): 30S ribosomal protein S10 [K02946]
* rpsK (IPV69_18455): 30S ribosomal protein S11 [K02948]
* IPV69_11535: 30S ribosomal protein S12 [K02950]
* rpsM (IPV69_18450): 30S ribosomal protein S13 [K02952]
* rpsN (IPV69_18405): 30S ribosomal protein S14 [K02954]
* rpsO (IPV69_18505): 30S ribosomal protein S15 [K02956]
* rpsP (IPV69_10005): 30S ribosomal protein S16 [K02959]
* rpsQ (IPV69_18385): 30S ribosomal protein S17 [K02961]
* IPV69_16080: 30S ribosomal protein S18 [K02963]
* rpsS (IPV69_18360): 30S ribosomal protein S19 [K02965]
* rpsT (IPV69_10050): 30S ribosomal protein S20 [K02968]
* rpsU (IPV69_10870): 30S ribosomal protein S21 [K02970]
* rpsU (IPV69_19000): 30S ribosomal protein S21 [K02970]
* IPV69_23840: 50S ribosomal protein L1 [K02863]
* rplB (IPV69_18355): 50S ribosomal protein L2 [K02886]
* rplC (IPV69_18340): 50S ribosomal protein L3 [K02906]
* rplD (IPV69_18345): 50S ribosomal protein L4 [K02926]
* rplE (IPV69_18400): 50S ribosomal protein L5 [K02931]
* rplF (IPV69_18415): 50S ribosomal protein L6 [K02933]
* rplL (IPV69_02445): 50S ribosomal protein L7/L12 [K02935]
* rplL (IPV69_23850): 50S ribosomal protein L7/L12 [K02935]
* rplI (IPV69_16395): 50S ribosomal protein L9 [K02939]
* IPV69_23845: 50S ribosomal protein L10 [K02864]
* rplK (IPV69_23835): 50S ribosomal protein L11 [K02867]
* rplM (IPV69_08865): 50S ribosomal protein L13 [K02871]
* rplN (IPV69_18390): 50S ribosomal protein L14 [K02874]
* rplO (IPV69_18430): 50S ribosomal protein L15 [K02876]
* rplP (IPV69_18375): 50S ribosomal protein L16 [K02878]
* rplQ (IPV69_18465): 50S ribosomal protein L17 [K02879]
* IPV69_18420: 50S ribosomal protein L18 [K02881]
* rplS (IPV69_10015): 50S ribosomal protein L19 [K02884]
* rplT (IPV69_13135): 50S ribosomal protein L20 [K02887]
* rplU (IPV69_22285): 50S ribosomal protein L21 [K02888]
* rplV (IPV69_18365): 50S ribosomal protein L22 [K02890]
* rplW (IPV69_18350): 50S ribosomal protein L23 [K02892]
* rplX (IPV69_18395): 50S ribosomal protein L24 [K02895]
* IPV69_16415: 50S ribosomal protein L25 [K02897]
* rpmA (IPV69_20350): 50S ribosomal protein L27 [K02899]
* rpmB (IPV69_08070): 50S ribosomal protein L28 [K02902]
* rpmC (IPV69_18380): 50S ribosomal protein L29 [K02904]
* rpmE (IPV69_16090): 50S ribosomal protein L31 [K02909]
* rpmF (IPV69_19105): 50S ribosomal protein L32 [K02911]
* rpmG (IPV69_23815): 50S ribosomal protein L33 [K02913]
* rpmH (IPV69_05760): 50S ribosomal protein L34 [K02914]
* rpmI (IPV69_13130): 50S ribosomal protein L35 [K02916]
* rpmJ (IPV69_18445): 50S ribosomal protein L36 [K02919]
* IPV69_18865: 16S ribosomal RNA [K01977]
